Pentose phosphate pathway - Frigoribacterium sp. NBH87
KEGG pathway frn00030
Organism: Frigoribacterium sp. NBH87 (Prokaryotes > Bacteria > Actinomycetota > Frigoribacterium)
Genes are placed on KEGG's reference pathway by orthology. The organism may not use every step.
Class: Metabolism > Carbohydrate metabolism

The pentose phosphate pathway is a process of glucose turnover that produces NADPH as reducing equivalents and pentoses as essential parts of nucleotides. There are two different phases in the pathway. One is irreversible oxidative phase in which glucose-6P is converted to ribulose-5P by oxidative decarboxylation, and NADPH is generated. The other is reversible non-oxidative phase in which phosphorylated sugars are interconverted to generate xylulose-5P, ribulose-5P, and ribose-5P. Phosphoribosyl pyrophosphate (PRPP) formed from ribose-5P is an activated compound used in the biosynthesis of histidine and purine/pyrimidine nucleotides. This pathway map also shows the Entner-Doudoroff pathway where 6-P-gluconate is dehydrated and then cleaved into pyruvate and glyceraldehyde-3P.

## Pentose phosphate pathway (Pentose phosphate cycle) (module M00004, complete in this genome)
(1) beta-D-Glucose 6-phosphate => D-Glucono-1,5-lactone 6-phosphate. beta-D-Glucose 6-phosphate + NADP+ <=> D-Glucono-1,5-lactone 6-phosphate + NADPH + H+ (R02736, EC 1.1.1.363, 1.1.1.49). Catalysed by glucose-6-phosphate 1-dehydrogenase: F1C15_01955, F1C15_08010, F1C15_00280. Alternatively: beta-D-Glucose 6-phosphate + NAD+ <=> D-Glucono-1,5-lactone 6-phosphate + NADH + H+ (R10907, EC 1.1.1.363). Catalysed by glucose-6-phosphate 1-dehydrogenase: F1C15_01955, F1C15_08010, F1C15_00280.
(2) D-Glucono-1,5-lactone 6-phosphate => 6-Phospho-D-gluconate. D-Glucono-1,5-lactone 6-phosphate + H2O <=> 6-Phospho-D-gluconate (R02035, EC 3.1.1.31). Catalysed by 6-phosphogluconolactonase: pgl (F1C15_01945); 6-phosphogluconolactonase: F1C15_10585.
(3) 6-Phospho-D-gluconate => D-Ribulose 5-phosphate. 6-Phospho-D-gluconate + NADP+ <=> D-Ribulose 5-phosphate + CO2 + NADPH + H+ (R01528, EC 1.1.1.44). Catalysed by 6-phosphogluconate dehydrogenase: gndA (F1C15_05370), gnd (F1C15_09060). Alternatively: 6-Phospho-D-gluconate + NAD+ <=> D-Ribulose 5-phosphate + CO2 + NADH + H+ (R10221, EC 1.1.1.343). Catalysed by 6-phosphogluconate dehydrogenase: gndA, gnd.
(4) D-Ribulose 5-phosphate <=> D-Xylulose 5-phosphate (R01529, EC 5.1.3.1). Catalysed by ribulose-phosphate 3-epimerase: rpe (F1C15_01745).
(5) From the product of step 3: D-Ribulose 5-phosphate <=> D-Ribose 5-phosphate. D-Ribose 5-phosphate <=> D-Ribulose 5-phosphate (R01056, EC 5.3.1.6). Catalysed by ribose 5-phosphate isomerase B: F1C15_04260, F1C15_12625.
(6) D-Ribose 5-phosphate + D-Xylulose 5-phosphate <=> Sedoheptulose 7-phosphate + D-Glyceraldehyde 3-phosphate. Sedoheptulose 7-phosphate + D-Glyceraldehyde 3-phosphate <=> D-Ribose 5-phosphate + D-Xylulose 5-phosphate (R01641, EC 2.2.1.1). Catalysed by transketolase: F1C15_01970.
(7) Sedoheptulose 7-phosphate + D-Glyceraldehyde 3-phosphate <=> D-Erythrose 4-phosphate + D-Fructose 6-phosphate (R08575, EC 2.2.1.2). Catalysed by transaldolase: tal (F1C15_01965), F1C15_06180.
(8) D-Erythrose 4-phosphate + D-Xylulose 5-phosphate <=> D-Fructose 6-phosphate + D-Glyceraldehyde 3-phosphate. D-Fructose 6-phosphate + D-Glyceraldehyde 3-phosphate <=> D-Erythrose 4-phosphate + D-Xylulose 5-phosphate (R01067, EC 2.2.1.1). Catalysed by transketolase: F1C15_01970.
(9) D-Fructose 6-phosphate <=> alpha-D-Glucose 6-phosphate. alpha-D-Glucose 6-phosphate <=> D-Fructose 6-phosphate (R13199, EC 5.3.1.9). Catalysed by glucose-6-phosphate isomerase: F1C15_01960, F1C15_12280.
(10) alpha-D-Glucose 6-phosphate <=> beta-D-Glucose 6-phosphate (R02739, EC 5.3.1.9). Catalysed by glucose-6-phosphate isomerase: F1C15_01960, F1C15_12280.

## Formaldehyde assimilation, ribulose monophosphate pathway (module M00345, complete in this genome)
(1) D-Ribulose 5-phosphate + Formaldehyde <=> D-arabino-Hex-3-ulose 6-phosphate (R05338, EC 4.1.2.43). Catalysed by 3-hexulose-6-phosphate synthase: F1C15_08050.
(2) D-arabino-Hex-3-ulose 6-phosphate <=> D-Fructose 6-phosphate (R05339, EC 5.3.1.27). Catalysed by 6-phospho-3-hexuloisomerase: F1C15_08055.
(3) D-Fructose 6-phosphate => D-Fructose 1,6-bisphosphate. ATP + D-Fructose 6-phosphate <=> ADP + D-Fructose 1,6-bisphosphate (R00756, EC 2.7.1.11). Catalysed by ATP-dependent phosphofructokinase / diphosphate-dependent phosphofructokinase: F1C15_08765.
(4) D-Fructose 1,6-bisphosphate <=> D-Glyceraldehyde 3-phosphate. D-Fructose 1,6-bisphosphate <=> Glycerone phosphate + D-Glyceraldehyde 3-phosphate (R01068, EC 4.1.2.13). Catalysed by fructose-bisphosphate aldolase, class II: fbaA (F1C15_05195).

## Further reactions
- D-Ribose 5-phosphate <=> 5-Phospho-alpha-D-ribose 1-diphosphate. ATP + D-Ribose 5-phosphate <=> AMP + 5-Phospho-alpha-D-ribose 1-diphosphate (R01049, EC 2.7.6.1). Catalysed by ribose-phosphate pyrophosphokinase: F1C15_05375.
- D-Xylulose 5-phosphate => D-Glyceraldehyde 3-phosphate. D-Xylulose 5-phosphate + Orthophosphate <=> Acetyl phosphate + D-Glyceraldehyde 3-phosphate + H2O (R01621, EC 4.1.2.9). Catalysed by xylulose-5-phosphate/fructose-6-phosphate phosphoketolase: F1C15_03750.
- D-Fructose 6-phosphate <=> D-Fructose 1,6-bisphosphate. Diphosphate + D-Fructose 6-phosphate <=> Orthophosphate + D-Fructose 1,6-bisphosphate (R00764, EC 2.7.1.90). Catalysed by ATP-dependent phosphofructokinase / diphosphate-dependent phosphofructokinase: F1C15_08765.
- D-Fructose 1,6-bisphosphate => D-Fructose 6-phosphate. D-Fructose 1,6-bisphosphate + H2O <=> D-Fructose 6-phosphate + Orthophosphate (R00762, EC 3.1.3.11). Catalysed by fructose-1,6-bisphosphatase II: glpX (F1C15_05185).
- alpha-D-Glucose 6-phosphate <=> beta-D-Fructose 6-phosphate (R02740, EC 5.3.1.9). Catalysed by glucose-6-phosphate isomerase: F1C15_01960, F1C15_12280.
- D-Gluconic acid => 6-Phospho-D-gluconate. ATP + D-Gluconic acid <=> ADP + 6-Phospho-D-gluconate (R01737, EC 2.7.1.12). Catalysed by gluconokinase: F1C15_03805, F1C15_05365.
- D-Ribose <=> D-Ribose 5-phosphate. ATP + D-Ribose <=> ADP + D-Ribose 5-phosphate (R01051, EC 2.7.1.15). Catalysed by ribokinase: F1C15_08300, F1C15_09195, F1C15_10670.
- alpha-D-Ribose 1-phosphate <=> D-Ribose 5-phosphate (R01057, EC 5.4.2.2). Catalysed by phosphoglucomutase: F1C15_11285.
- 2-Deoxy-D-ribose 5-phosphate <=> D-Glyceraldehyde 3-phosphate. 2-Deoxy-D-ribose 5-phosphate <=> D-Glyceraldehyde 3-phosphate + Acetaldehyde (R01066, EC 4.1.2.4). Catalysed by deoxyribose-phosphate aldolase: deoC (F1C15_00180).
- Deoxyribose <=> 2-Deoxy-D-ribose 5-phosphate. 2-Deoxy-D-ribose 5-phosphate + ADP <=> Deoxyribose + ATP (R02750, EC 2.7.1.15). Catalysed by ribokinase: F1C15_08300, F1C15_09195, F1C15_10670.

## Modules complete in this genome
- Formaldehyde assimilation, ribulose monophosphate pathway (M00345)
- Pentose phosphate pathway (Pentose phosphate cycle) (M00004)
- PRPP biosynthesis, ribose-5P => PRPP (M00005)
- Pentose phosphate pathway, oxidative phase, glucose-6P => ribulose-5P (M00006)
- Pentose phosphate pathway, non-oxidative phase, fructose-6P => ribose-5P (M00007)
